L-rhamnose degradation in Rubinisphaera brasiliensis DSM 5305

Class: Carbohydrate degradation. Proteins placed by automatic annotation (unreviewed entries).

Sub-pathway: glycerone phosphate from L-rhamnose
Step 1 of 3: L-rhamnose isomerase (EC 5.3.1.14). Genes: rhaA (Plabr_3138, F0SIR1)
  L-rhamnopyranose = L-rhamnulose [RHEA:23160]
